# Folate biosynthesis - Rhizobium rhododendri
KEGG pathway rrho00790
Organism: Rhizobium rhododendri (Prokaryotes > Bacteria > Alphaproteobacteria > Rhizobium)
Genes are placed on KEGG's reference pathway by orthology. The organism may not use every step.
Only part of this genome's gene assignments is listed here.
Class: Metabolism > Metabolism of cofactors and vitamins

[PreQ1 biosynthesis, GTP => 7-Aminomethyl-7-deazaguanine (module M00988, complete in this genome)]
(1) GTP => Formamidopyrimidine nucleoside triphosphate. GTP + H2O <=> Formamidopyrimidine nucleoside triphosphate (R00428, EC 3.5.4.16). Catalysed by GTP cyclohydrolase IA: folE (PR018_06775), folE (PR018_27690).
(2) Formamidopyrimidine nucleoside triphosphate => 2,5-Diaminopyrimidine nucleoside triphosphate. Formamidopyrimidine nucleoside triphosphate + H2O <=> 2,5-Diaminopyrimidine nucleoside triphosphate + Formate (R05046, EC 3.5.4.16). Catalysed by GTP cyclohydrolase IA: folE.
(3) 2,5-Diaminopyrimidine nucleoside triphosphate <=> 2,5-Diamino-6-(5'-triphosphoryl-3',4'-trihydroxy-2'-oxopentyl)-amino-4-oxopyrimidine (R05048, EC 3.5.4.16). Catalysed by GTP cyclohydrolase IA: folE.
(4) 2,5-Diamino-6-(5'-triphosphoryl-3',4'-trihydroxy-2'-oxopentyl)-amino-4-oxopyrimidine => 7,8-Dihydroneopterin 3'-triphosphate. 7,8-Dihydroneopterin 3'-triphosphate + H2O <=> 2,5-Diamino-6-(5'-triphosphoryl-3',4'-trihydroxy-2'-oxopentyl)-amino-4-oxopyrimidine (R04639, EC 3.5.4.16). Catalysed by GTP cyclohydrolase IA: folE.
(5) 7,8-Dihydroneopterin 3'-triphosphate => 6-Carboxy-5,6,7,8-tetrahydropterin. 7,8-Dihydroneopterin 3'-triphosphate + H2O <=> 6-Carboxy-5,6,7,8-tetrahydropterin + Acetaldehyde + Triphosphate (R09959, EC 4.1.2.50). Catalysed by 6-pyruvoyltetrahydropterin/6-carboxytetrahydropterin synthase: queD (PR018_11935).
(6) 6-Carboxy-5,6,7,8-tetrahydropterin => 7-Carboxy-7-carbaguanine. 6-Carboxy-5,6,7,8-tetrahydropterin <=> 7-Carboxy-7-carbaguanine + Ammonia (R10002, EC 4.3.99.3). Catalysed by 7-carboxy-7-deazaguanine synthase: queE (PR018_11930).
(7) 7-Carboxy-7-carbaguanine => 7-Cyano-7-carbaguanine. 2 ATP + Ammonia + 7-Carboxy-7-carbaguanine <=> 2 AMP + 2 Diphosphate + 7-Cyano-7-carbaguanine (R09978, EC 6.3.4.20). Catalysed by 7-cyano-7-deazaguanine synthase: queC (PR018_11940).
(8) 7-Cyano-7-carbaguanine => 7-Aminomethyl-7-carbaguanine. 7-Aminomethyl-7-carbaguanine + 2 NADP+ <=> 7-Cyano-7-carbaguanine + 2 NADPH + 2 H+ (R07605, EC 1.7.1.13). Catalysed by 7-cyano-7-deazaguanine reductase: queF (PR018_10110).

[Molybdenum cofactor biosynthesis, GTP => molybdenum cofactor (module M00880, complete in this genome)]
(1) GTP => (8S)-3',8-Cyclo-7,8-dihydroguanosine 5'-triphosphate. GTP + S-Adenosyl-L-methionine + Reduced acceptor <=> (8S)-3',8-Cyclo-7,8-dihydroguanosine 5'-triphosphate + 5'-Deoxyadenosine + L-Methionine + Acceptor (R09394, EC 4.1.99.22). Catalysed by GTP 3',8-cyclase: moaA (PR018_07735).
(2) (8S)-3',8-Cyclo-7,8-dihydroguanosine 5'-triphosphate => Precursor Z. (8S)-3',8-Cyclo-7,8-dihydroguanosine 5'-triphosphate + H2O <=> Precursor Z + Diphosphate (R11372, EC 4.6.1.17). Catalysed by cyclic pyranopterin monophosphate synthase: moaC (PR018_06580).
(3) Precursor Z => Molybdopterin. Precursor Z + 2 Thiocarboxy-[sulfur-carrier protein] <=> Molybdopterin + 2 Sulfur-carrier protein (R09395, EC 2.8.1.12). Catalysed by molybdopterin synthase catalytic subunit: PR018_04195.
(4) Molybdopterin => Adenylated molybdopterin. ATP + Molybdopterin <=> Diphosphate + Adenylated molybdopterin (R09726, EC 2.7.7.75). Catalysed by molybdopterin adenylyltransferase: moaB (PR018_01905).
(5) Adenylated molybdopterin => Molybdoenzyme molybdenum cofactor. Adenylated molybdopterin + Molybdate <=> Molybdoenzyme molybdenum cofactor + AMP + H2O (R09735, EC 2.10.1.1). Catalysed by molybdopterin molybdotransferase: PR018_06575.

[Tetrahydrofolate biosynthesis, GTP => THF (module M00126, partly present)]
(1) GTP => Formamidopyrimidine nucleoside triphosphate. Reaction R00428 (folE), as in step 1 of module M00988.
(2) Formamidopyrimidine nucleoside triphosphate => 2,5-Diaminopyrimidine nucleoside triphosphate. Reaction R05046 (folE), as in step 2 of module M00988.
(3) 2,5-Diaminopyrimidine nucleoside triphosphate => 2,5-Diamino-6-(5'-triphosphoryl-3',4'-trihydroxy-2'-oxopentyl)-amino-4-oxopyrimidine. Reaction R05048 (folE), as in step 3 of module M00988.
(4) 2,5-Diamino-6-(5'-triphosphoryl-3',4'-trihydroxy-2'-oxopentyl)-amino-4-oxopyrimidine => 7,8-Dihydroneopterin 3'-triphosphate. Reaction R04639 (folE), as in step 4 of module M00988.
(5) 7,8-Dihydroneopterin 3'-triphosphate => Dihydroneopterin phosphate. Reaction R04638.
(6) Dihydroneopterin phosphate => 7,8-Dihydroneopterin. Reaction R04621.
(7) 7,8-Dihydroneopterin => 6-(Hydroxymethyl)-7,8-dihydropterin. 7,8-Dihydroneopterin <=> Glycolaldehyde + 6-(Hydroxymethyl)-7,8-dihydropterin (R03504, EC 4.1.2.25). Catalysed by 7,8-dihydroneopterin aldolase/epimerase/oxygenase: folB (PR018_07510).
(8) 6-(Hydroxymethyl)-7,8-dihydropterin => 6-Hydroxymethyl-7,8-dihydropterin diphosphate. ATP + 6-(Hydroxymethyl)-7,8-dihydropterin <=> AMP + 6-Hydroxymethyl-7,8-dihydropterin diphosphate (R03503, EC 2.7.6.3). Catalysed by 2-amino-4-hydroxy-6-hydroxymethyldihydropteridine diphosphokinase: folK (PR018_07505).
(9) From the product of step 7: 6-(Hydroxymethyl)-7,8-dihydropterin => Dihydropteroate. 6-(Hydroxymethyl)-7,8-dihydropterin + 4-Aminobenzoate <=> Dihydropteroate + H2O (R03066, EC 2.5.1.15). Catalysed by dihydropteroate synthase: folP (PR018_07515).
(10) From the product of step 8: 6-Hydroxymethyl-7,8-dihydropterin diphosphate => Dihydropteroate. 6-Hydroxymethyl-7,8-dihydropterin diphosphate + 4-Aminobenzoate <=> Diphosphate + Dihydropteroate (R03067, EC 2.5.1.15). Catalysed by dihydropteroate synthase: folP.
(11) Dihydropteroate => Dihydrofolate. ATP + Dihydropteroate + L-Glutamate <=> ADP + Orthophosphate + Dihydrofolate (R02237, EC 6.3.2.12, 6.3.2.17). Catalysed by dihydrofolate synthase / folylpolyglutamate synthase: PR018_15735.
(12) Dihydrofolate <=> Tetrahydrofolate. Tetrahydrofolate + NAD+ <=> Dihydrofolate + NADH + H+ (R00936, EC 1.5.1.3). Catalysed by dihydrofolate reductase: PR018_08800. Alternatively: Tetrahydrofolate + NADP+ <=> Dihydrofolate + NADPH + H+ (R00939, EC 1.5.1.3). Catalysed by dihydrofolate reductase: PR018_08800.

[Further reactions]
- GTP => 2,5-Diamino-6-(5-phospho-D-ribosylamino)pyrimidin-4(3H)-one. GTP + 4 H2O <=> Formate + 2,5-Diamino-6-(5-phospho-D-ribosylamino)pyrimidin-4(3H)-one + 2 Orthophosphate (R00425, EC 3.5.4.25). Catalysed by 3,4-dihydroxy 2-butanone 4-phosphate synthase / GTP cyclohydrolase II: ribB (PR018_02190).
- 7,8-Dihydroneopterin 3'-triphosphate => 6-Pyruvoyltetrahydropterin. 7,8-Dihydroneopterin 3'-triphosphate <=> 6-Pyruvoyltetrahydropterin + Triphosphate (R04286, EC 4.2.3.12). Catalysed by 6-pyruvoyltetrahydropterin/6-carboxytetrahydropterin synthase: queD.
- 7,8-Dihydroneopterin => 7,8-Dihydroxanthopterin. 7,8-Dihydroneopterin + Oxygen <=> 7,8-Dihydroxanthopterin + Formate + Glycolaldehyde (R11037, EC 1.13.11.81). Catalysed by 7,8-dihydroneopterin aldolase/epimerase/oxygenase: folB.
- 7,8-Dihydroneopterin <=> 7,8-Dihydromonapterin (R11073, EC 5.1.99.8). Catalysed by 7,8-dihydroneopterin aldolase/epimerase/oxygenase: folB.
- Dihydrofolate <=> Folate. Dihydrofolate + NAD+ <=> Folate + NADH + H+ (R02235, EC 1.5.1.3). Catalysed by dihydrofolate reductase: PR018_08800.
- Folate => Tetrahydrofolate. Tetrahydrofolate + 2 NAD+ <=> Folate + 2 NADH + 2 H+ (R00937, EC 1.5.1.3). Catalysed by dihydrofolate reductase: PR018_08800.
- Tetrahydrofolate <=> THF-L-glutamate. ATP + Tetrahydrofolate + L-Glutamate <=> ADP + Orthophosphate + THF-L-glutamate (R00942, EC 6.3.2.17). Catalysed by dihydrofolate synthase / folylpolyglutamate synthase: PR018_15735.
- Folate => Tetrahydrofolate. Tetrahydrofolate + 2 NADP+ <=> Folate + 2 NADPH + 2 H+ (R00940, EC 1.5.1.3). Catalysed by dihydrofolate reductase: PR018_08800.
- Dihydrofolate <=> Folate. Dihydrofolate + NADP+ <=> Folate + NADPH + H+ (R02236, EC 1.5.1.3). Catalysed by dihydrofolate reductase: PR018_08800.
- 4a-Hydroxytetrahydrobiopterin => Dihydrobiopterin. 4a-Hydroxytetrahydrobiopterin <=> Dihydrobiopterin + H2O (R04734, EC 4.2.1.96). Catalysed by 4a-hydroxytetrahydrobiopterin dehydratase: PR018_14555.
- 7,8-Dihydrobiopterin => Tetrahydrobiopterin. Tetrahydrobiopterin + NADP+ <=> 7,8-Dihydrobiopterin + NADPH + H+ (R11765, EC 1.5.1.3). Catalysed by dihydrofolate reductase: PR018_08800.
- Molybdoenzyme molybdenum cofactor => Guanylyl molybdenum cofactor. Molybdoenzyme molybdenum cofactor + GTP <=> Guanylyl molybdenum cofactor + Diphosphate (R11581, EC 2.7.7.77). Catalysed by molybdenum cofactor guanylyltransferase: mobA (PR018_07750).
- Molybdoenzyme molybdenum cofactor => Cytidylyl molybdenum cofactor. Molybdoenzyme molybdenum cofactor + CTP <=> Cytidylyl molybdenum cofactor + Diphosphate (R11582, EC 2.7.7.76). Catalysed by molybdenum cofactor cytidylyltransferase: PR018_07260.
- Chorismate => 4-Amino-4-deoxychorismate. Chorismate + L-Glutamine <=> 4-Amino-4-deoxychorismate + L-Glutamate (R01716, EC 2.6.1.85). Catalysed by para-aminobenzoate synthetase component I: PR018_11865.
- 4-Amino-4-deoxychorismate => 4-Aminobenzoate. 4-Amino-4-deoxychorismate <=> 4-Aminobenzoate + Pyruvate (R05553, EC 4.1.3.38). Catalysed by 4-amino-4-deoxychorismate lyase: PR018_11860.
- THF-polyglutamate <=> THF-polyglutamate. ATP + THF-polyglutamate(n) + L-Glutamate <=> ADP + Orthophosphate + THF-polyglutamate(n+1) (R04241, EC 6.3.2.17). Catalysed by dihydrofolate synthase / folylpolyglutamate synthase: PR018_15735.

[Modules complete in this genome]
- Molybdenum cofactor biosynthesis, GTP => molybdenum cofactor (M00880)
- PreQ1 biosynthesis, GTP => 7-Aminomethyl-7-deazaguanine (M00988)
